One subsystem of EMBL GEMs Algoriphagus ornithinivorans DSM 15282, a genome-scale metabolic model of Algoriphagus ornithinivorans DSM 15282: 8 reactions and 6 genes.
The model file names no subsystems; reactions are grouped by the subsystem or pathway that their identifiers have in BiGG, VMH, KEGG or MetaCyc, so a group may be only a fragment of its pathway.

1. Agmatine deaminase, EC 3.5.3.12
   Agmatine + H2O => H+ + Ammonium + N-Carbamoylputrescine  (cytosol)
   Genes: BM073_RS12700

2. N-carbamoylputrescine amidohydrolase
   2 H+ + 2 H2O + N-Carbamoylputrescine => Bicarbonate + Ammonium + Putrescine  (cytosol)
   Genes: BM073_RS12705

3. Allantoinase, EC 3.5.2.5
   Allantoin + H2O => Allantoate + H+  (cytosol)
   Genes: BM073_RS02015 or BM073_RS16645

4. GLYCL 2, EC 2.1.2.10
   CO2 + 5,10-Methylenetetrahydrofolate + NADH + Ammonium => Glycine + NAD+ + 5,6,7,8-Tetrahydrofolate  (cytosol)
   Genes: gcvT

5. Carboxylic acid dissociation
   CO2 + H2O <=> Carbonic acid  (cytosol)
   Genes: BM073_RS04300

6. Nitrate reductase (Ubiquinol-8)
   Ubiquinol-8 [cytosol] + Nitrate [periplasm] => Ubiquinone-8 [cytosol] + H2O [periplasm] + Nitrite [periplasm]

7. Nitrite Reductase (Menaquinole-8, periplasm)
   3 Menaquinol 8 [cytosol] + 2 H+ [periplasm] + Nitrite [periplasm] => 3 Menaquinone 8 [cytosol] + 2 H2O [periplasm] + Ammonium [periplasm]

8. Ureidoglycolate hydrolase, EC 3.5.3.19
   2 H+ + H2O + (-)-Ureidoglycolate => CO2 + Glyoxylate + 2 Ammonium  (cytosol)

Subsystem: Nitrogen metabolism